Regulon: Cc10_g02460 targets
Species: Coffea canephora
Database: PlantRegMap
Method: promoter scan with the factor's binding motif, no further support

Genes with the motif in their promoter (528):
Cc07_g05340, Cc00_g20750, Cc06_g09590, Cc01_g12050, Cc01_g16640, Cc01_g12370, Cc02_g13570, Cc02_g08670, Cc01_g14200, Cc02_g14470, Cc05_g15510, Cc01_g11240, Cc04_g05050, Cc08_g04680, Cc06_g08070, Cc05_g01900, Cc10_g15680, Cc03_g09790, Cc04_g10090, Cc06_g22740, Cc02_g02070, Cc08_g00610, Cc01_g13460, Cc10_g13700, Cc07_g12820,
Cc02_g16370, Cc09_g01560, Cc00_g14490, Cc01_g03290, Cc03_g01070, Cc07_g18860, Cc02_g20980, Cc02_g05970, Cc11_g09540, Cc01_g04210, Cc03_g11440, Cc01_g21560, Cc00_g28660, Cc06_g02260, Cc01_g04760, Cc07_g04040, Cc09_g08460, Cc02_g08120, Cc01_g04260, Cc07_g11410, Cc09_g01880, Cc06_g09870, Cc02_g09560, Cc04_g11620, Cc10_g04110,
Cc06_g11410, Cc05_g08240, Cc08_g07190, Cc11_g14730, Cc10_g10630, Cc07_g10400, Cc08_g13660, Cc02_g06540, Cc00_g22260, Cc06_g01570, Cc08_g05000, Cc05_g04220, Cc01_g16420, Cc04_g13450, Cc02_g13700, Cc03_g14460, Cc01_g15690, Cc01_g11560, Cc08_g11480, Cc09_g00320, Cc09_g01440, Cc10_g00460, Cc02_g03380, Cc05_g10960, Cc03_g05610,
Cc07_g08400, Cc00_g34860, Cc09_g10280, Cc02_g26010, Cc08_g07970, Cc06_g03060, Cc11_g01210, Cc07_g15280, Cc07_g09000, Cc10_g09920, Cc02_g24620, Cc00_g30450, Cc05_g11430, Cc02_g12380, Cc05_g16600, Cc08_g15500, Cc07_g04080, Cc00_g20590, Cc01_g14220, Cc06_g07320, Cc09_g02110, Cc02_g18100, Cc08_g07670, Cc00_g20700, Cc00_g26730,
Cc00_g12450, Cc09_g04090, Cc05_g16610, Cc06_g02040, Cc06_g01630, Cc01_g17950, Cc10_g15350, Cc11_g08210, Cc09_g01930, Cc06_g07340, Cc00_g15790, Cc05_g00920, Cc11_g14690, Cc02_g16430, Cc05_g16590, Cc02_g39480, Cc01_g13950, Cc01_g14150, Cc07_g13960, Cc01_g15780, Cc01_g21430, Cc05_g07600, Cc02_g07060, Cc00_g12390, Cc08_g06800,
Cc02_g05880, Cc09_g05700, Cc00_g07670, Cc07_g11510, Cc08_g00870, Cc00_g31810, Cc01_g05700, Cc02_g06750, Cc03_g13280, Cc00_g33030, Cc04_g05030, Cc02_g13290, Cc05_g05510, Cc08_g13960, Cc00_g35070, Cc02_g34920, Cc10_g11320, Cc06_g15750, Cc11_g05320, Cc02_g35060, Cc04_g16930, Cc02_g15630, Cc01_g14160, Cc08_g11600, Cc11_g14440,
Cc06_g15130, Cc11_g14900, Cc07_g18450, Cc04_g14990, Cc07_g13500, Cc09_g01260, Cc01_g00030, Cc01_g07540, Cc07_g09590, Cc05_g12620, Cc04_g05090, Cc03_g10460, Cc01_g17860, Cc07_g06680, Cc01_g13900, Cc02_g13430, Cc11_g04220, Cc11_g15900, Cc00_g11390, Cc04_g04290, Cc02_g29620, Cc06_g14950, Cc04_g10670, Cc09_g02230, Cc02_g13040,
Cc02_g01260, Cc07_g16260, Cc10_g11290, Cc11_g11480, Cc08_g05230, Cc09_g06240, Cc09_g00410, Cc00_g01550, Cc02_g10830, Cc01_g14480, Cc03_g12290, Cc06_g06840, Cc06_g07640, Cc02_g01610, Cc08_g15320, Cc06_g18360, Cc11_g09240, Cc06_g11860, Cc00_g15930, Cc02_g05510, Cc02_g09760, Cc06_g23850, Cc02_g09570, Cc01_g12510, Cc10_g02050,
Cc06_g08870, Cc00_g02700, Cc00_g27210, Cc04_g07070, Cc11_g15980, Cc11_g13580, Cc02_g07070, Cc10_g12200, Cc01_g02040, Cc10_g15690, Cc01_g20800, Cc01_g16770, Cc01_g12230, Cc00_g09520, Cc02_g17630, Cc01_g16500, Cc05_g14160, Cc02_g15070, Cc02_g16690, Cc06_g09230, Cc04_g16130, Cc10_g16360, Cc11_g01410, Cc08_g12550, Cc06_g22190,
Cc02_g27420, Cc07_g09340, Cc02_g20300, Cc09_g01780, Cc04_g07830, Cc07_g16840, Cc06_g03380, Cc08_g06890, Cc02_g37320, Cc02_g03250, Cc04_g04610, Cc02_g30500, Cc07_g03470, Cc06_g06320, Cc06_g03130, Cc04_g03910, Cc00_g02740, Cc01_g11370, Cc01_g04720, Cc00_g18560, Cc02_g39980, Cc02_g24860, Cc04_g07970, Cc00_g00450, Cc08_g09040,
Cc00_g06620, Cc03_g13660, Cc00_g10760, Cc06_g15310, Cc09_g10600, Cc05_g04120, Cc06_g09790, Cc02_g26290, Cc08_g05730, Cc07_g15830, Cc04_g15400, Cc01_g12820, Cc05_g11940, Cc01_g10880, Cc07_g20900, Cc02_g39700, Cc02_g33610, Cc03_g13440, Cc02_g15160, Cc02_g12210, Cc09_g02830, Cc07_g07710, Cc02_g31340, Cc09_g02330, Cc05_g04000,
Cc08_g09010, Cc06_g03490, Cc03_g07060, Cc09_g00340, Cc02_g38900, Cc00_g35100, Cc09_g03130, Cc07_g00120, Cc06_g06130, Cc08_g02550, Cc00_g36030, Cc02_g20770, Cc00_g11110, Cc06_g17050, Cc04_g03540, Cc11_g12940, Cc05_g07990, Cc03_g08420, Cc06_g22150, Cc02_g39990, Cc08_g07740, Cc06_g12660, Cc01_g21150, Cc00_g23080, Cc03_g01030,
Cc02_g10550, Cc02_g10300, Cc05_g04140, Cc08_g02000, Cc00_g25480, Cc01_g18530, Cc11_g05770, Cc05_g00190, Cc07_g15410, Cc02_g24490, Cc01_g09650, Cc11_g00030, Cc08_g03950, Cc05_g04180, Cc02_g20080, Cc02_g22690, Cc00_g27420, Cc10_g07330, Cc05_g06320, Cc05_g10820, Cc05_g13830, Cc06_g04650, Cc08_g00860, Cc00_g27990, Cc11_g04600,
Cc01_g03040, Cc00_g07130, Cc07_g10030, Cc08_g08300, Cc09_g01040, Cc02_g20410, Cc08_g02850, Cc01_g16880, Cc08_g08160, Cc02_g27410, Cc06_g09660, Cc05_g11650, Cc09_g05750, Cc06_g17420, Cc00_g29090, Cc07_g19590, Cc08_g16830, Cc02_g39300, Cc07_g03140, Cc11_g13870, Cc06_g01960, Cc06_g14670, Cc02_g23250, Cc04_g04060, Cc04_g16510,
Cc03_g03790, Cc04_g09430, Cc01_g20350, Cc04_g05290, Cc10_g04720, Cc00_g30070, Cc06_g05780, Cc02_g20580, Cc00_g18540, Cc04_g03320, Cc00_g34060, Cc00_g32030, Cc09_g05270, Cc04_g15530, Cc04_g09510, Cc05_g11840, Cc00_g16750, Cc00_g29020, Cc00_g31040, Cc04_g00250, Cc08_g06860, Cc02_g23150, Cc00_g06630, Cc02_g18840, Cc08_g05770,
Cc02_g20750, Cc02_g18530, Cc08_g12180, Cc03_g09510, Cc10_g10120, Cc06_g08680, Cc02_g11240, Cc08_g12890, Cc11_g15190, Cc05_g04200, Cc01_g09890, Cc08_g00140, Cc00_g10360, Cc05_g11330, Cc09_g06980, Cc08_g12200, Cc06_g07900, Cc05_g08570, Cc05_g07770, Cc02_g11210, Cc01_g06080, Cc03_g00130, Cc03_g14950, Cc03_g11340, Cc02_g17640,
Cc04_g09440, Cc01_g16790, Cc02_g19460, Cc07_g19290, Cc04_g03940, Cc06_g19120, Cc02_g16400, Cc04_g01710, Cc03_g00140, Cc11_g03670, Cc05_g02520, Cc01_g16630, Cc07_g04180, Cc11_g12040, Cc11_g12760, Cc00_g11120, Cc02_g22680, Cc01_g05290, Cc00_g03090, Cc11_g09850, Cc05_g11870, Cc10_g15870, Cc05_g02790, Cc00_g24900, Cc07_g05330,
Cc02_g39970, Cc11_g12870, Cc02_g07710, Cc00_g11130, Cc00_g07840, Cc00_g16790, Cc06_g10590, Cc01_g02240, Cc01_g10900, Cc01_g14470, Cc06_g05790, Cc07_g17980, Cc08_g11540, Cc01_g12030, Cc10_g03100, Cc04_g09840, Cc00_g03940, Cc04_g11820, Cc00_g16110, Cc06_g07860, Cc04_g16350, Cc06_g10610, Cc10_g02540, Cc01_g13170, Cc07_g02250,
Cc01_g19860, Cc01_g14950, Cc07_g16240, Cc00_g30810, Cc07_g01080, Cc10_g14210, Cc00_g08850, Cc05_g14900, Cc10_g16210, Cc07_g07840, Cc08_g13520, Cc03_g08300, Cc08_g16450, Cc02_g06490, Cc03_g03350, Cc02_g03770, Cc09_g10080, Cc06_g10120, Cc08_g10780, Cc02_g38350, Cc04_g11010, Cc04_g07600, Cc02_g06030, Cc01_g16620, Cc00_g13090,
Cc02_g08280, Cc00_g21380, Cc10_g15500, Cc02_g28800, Cc06_g15160, Cc02_g28160, Cc06_g23430, Cc09_g03450, Cc09_g01580, Cc01_g06570, Cc03_g10580, Cc08_g09580, Cc11_g13020, Cc05_g04160, Cc05_g05350, Cc05_g13310, Cc07_g00280, Cc10_g00430, Cc03_g13270, Cc07_g11100, Cc07_g03850, Cc01_g15000, Cc06_g09380, Cc05_g11320, Cc10_g01970,
Cc11_g17010, Cc02_g18090, Cc04_g10030, Cc02_g38340, Cc11_g03420, Cc00_g19560, Cc00_g11320, Cc10_g04990, Cc02_g22740, Cc00_g26810, Cc02_g24630, Cc00_g15030, Cc02_g17840, Cc07_g08430, Cc07_g21290, Cc00_g31610, Cc00_g04970, Cc02_g11320, Cc01_g20450, Cc07_g11830, Cc06_g14590, Cc07_g05020, Cc03_g05380, Cc01_g20780, Cc06_g03460,
Cc01_g13230, Cc00_g05960, Cc11_g02370
